L-histidine biosynthesis in Aquicoccus porphyridii

Class: Amino-acid biosynthesis. Proteins placed by automatic annotation (unreviewed entries).

Sub-pathway: L-histidine from 5-phospho-alpha-D-ribose 1-diphosphate
Step 1 of 9: ATP phosphoribosyltransferase (EC 2.4.2.17). Genes: FLO80_16450 (A0A5A9Z4U4)
  1-(5-phospho-beta-D-ribosyl)-ATP + diphosphate = 5-phospho-alpha-D-ribose 1-diphosphate + ATP [RHEA:18473]
Step 2 of 9: phosphoribosyl-ATP diphosphatase (EC 3.6.1.31). Genes: hisE (FLO80_04270, A0A5A9ZTL6)
  1-(5-phospho-beta-D-ribosyl)-ATP + H2O = 1-(5-phospho-beta-D-ribosyl)-5'-AMP + diphosphate + H(+) [RHEA:22828]
Step 3 of 9: phosphoribosyl-AMP cyclohydrolase (EC 3.5.4.19); phosphoribosyl-ATP diphosphatase (EC 3.6.1.31). Genes: hisI (FLO80_02320, A0A5A9ZUX6)
  1-(5-phospho-beta-D-ribosyl)-5'-AMP + H2O = 1-(5-phospho-beta-D-ribosyl)-5-[(5-phospho-beta-D-ribosylamino)methylideneamino]imidazole-4-carboxamide [RHEA:20049]
  1-(5-phospho-beta-D-ribosyl)-ATP + H2O = 1-(5-phospho-beta-D-ribosyl)-5'-AMP + diphosphate + H(+) [RHEA:22828]
Step 4 of 9: 1-(5-phosphoribosyl)-5-[(5-phosphoribosylamino)methylideneamino]imidazole-4-carboxamide isomerase (EC 5.3.1.16). Genes: hisA (FLO80_04260, A0A5A9ZSZ2), hisA (FLO80_00240, A0A5A9ZU18)
  1-(5-phospho-beta-D-ribosyl)-5-[(5-phospho-beta-D-ribosylamino)methylideneamino]imidazole-4-carboxamide = 5-[(5-phospho-1-deoxy-D-ribulos-1-ylimino)methylamino]-1-(5-phospho-beta-D-ribosyl)imidazole-4-carboxamide [RHEA:15469]
Step 5 of 9: imidazole glycerol-phosphate synthase (EC 4.3.2.10). Genes: hisF (FLO80_04265, A0A5A9ZTC6)
  5-[(5-phospho-1-deoxy-D-ribulos-1-ylimino)methylamino]-1-(5-phospho-beta-D-ribosyl)imidazole-4-carboxamide + L-glutamine = D-erythro-1-(imidazol-4-yl)glycerol 3-phosphate + 5-amino-1-(5-phospho-beta-D-ribosyl)imidazole-4-carboxamide + L-glutamate + H(+) [RHEA:24793]
Step 5 of 9: imidazole glycerol-phosphate synthase (EC 4.3.2.10); glutaminase (EC 3.5.1.2). Genes: hisH (FLO80_04245, A0A5A9ZT00)
  5-[(5-phospho-1-deoxy-D-ribulos-1-ylimino)methylamino]-1-(5-phospho-beta-D-ribosyl)imidazole-4-carboxamide + L-glutamine = D-erythro-1-(imidazol-4-yl)glycerol 3-phosphate + 5-amino-1-(5-phospho-beta-D-ribosyl)imidazole-4-carboxamide + L-glutamate + H(+) [RHEA:24793]
  L-glutamine + H2O = L-glutamate + NH4(+) [RHEA:15889]
Step 6 of 9: imidazoleglycerol-phosphate dehydratase (EC 4.2.1.19). Genes: hisB (FLO80_04240, A0A5A9ZTU9)
  D-erythro-1-(imidazol-4-yl)glycerol 3-phosphate = 3-(imidazol-4-yl)-2-oxopropyl phosphate + H2O [RHEA:11040]
Step 7 of 9: histidinol-phosphate transaminase (EC 2.6.1.9). Genes: hisC (FLO80_16810, A0A5A9Z4H0)
  L-histidinol phosphate + 2-oxoglutarate = 3-(imidazol-4-yl)-2-oxopropyl phosphate + L-glutamate [RHEA:23744]
Step 9 of 9: histidinol dehydrogenase (EC 1.1.1.23). Genes: hisD (FLO80_09325, A0A5A9ZH67)
  L-histidinol + 2 NAD(+) + H2O = L-histidine + 2 NADH + 3 H(+) [RHEA:20641]
